A KEGG organism pathway
Organism: Cryptococcus bacillisporus (Eukaryotes > Fungi > Basidiomycetes > Tremellomycetes)
The steps and any description are KEGG's general ones. This genome's genes are matched to them by orthology.

Reactions
* 1D-myo-Inositol 3-phosphate => myo-Inositol. 1D-myo-Inositol 3-phosphate + H2O <=> myo-Inositol + Orthophosphate (R01187, EC 3.1.3.25). Catalysed by myo-inositol-1(or 4)-monophosphatase: I312_101992 (91982040), I312_105017 (91985062).
* myo-Inositol + CDP-diacylglycerol => 1-Phosphatidyl-D-myo-inositol. CDP-diacylglycerol + myo-Inositol <=> CMP + 1-Phosphatidyl-D-myo-inositol (R01802, EC 2.7.8.11). Catalysed by CDP-diacylglycerol--inositol 3-phosphatidyltransferase: I312_105577 (91985622).
* 1-Phosphatidyl-D-myo-inositol => 1,2-Diacyl-sn-glycerol + Inositol 1-phosphate. 1-Phosphatidyl-D-myo-inositol + H2O <=> Inositol 1-phosphate + 1,2-Diacyl-sn-glycerol (R03332, EC 3.1.4.11). Catalysed by phosphatidylinositol phospholipase C, delta: I312_102168 (91982216).
* Inositol 1-phosphate => myo-Inositol. Inositol 1-phosphate + H2O <=> myo-Inositol + Orthophosphate (R01185, EC 3.1.3.25). Catalysed by myo-inositol-1(or 4)-monophosphatase: I312_101992, I312_105017.
* Phosphatidate => CDP-diacylglycerol. CTP + Phosphatidate <=> Diphosphate + CDP-diacylglycerol (R01799, EC 2.7.7.41). Catalysed by phosphatidate cytidylyltransferase: I312_100566 (91980614).
* 1-Phosphatidyl-D-myo-inositol => 1-Phosphatidyl-1D-myo-inositol 4-phosphate. ATP + 1-Phosphatidyl-D-myo-inositol <=> ADP + 1-Phosphatidyl-1D-myo-inositol 4-phosphate (R03361, EC 2.7.1.67). Catalysed by phosphatidylinositol 4-kinase A: I312_103298 (91983343); phosphatidylinositol 4-kinase B: I312_104751 (91984796).
* 1-Phosphatidyl-1D-myo-inositol 4-phosphate => 1-Phosphatidyl-D-myo-inositol 4,5-bisphosphate. ATP + 1-Phosphatidyl-1D-myo-inositol 4-phosphate <=> ADP + 1-Phosphatidyl-D-myo-inositol 4,5-bisphosphate (R03469, EC 2.7.1.68). Catalysed by 1-phosphatidylinositol-4-phosphate 5-kinase: I312_101339 (91981387).
* 1-Phosphatidyl-D-myo-inositol 4,5-bisphosphate => D-myo-Inositol 1,4,5-trisphosphate + 1,2-Diacyl-sn-glycerol. 1-Phosphatidyl-D-myo-inositol 4,5-bisphosphate + H2O <=> D-myo-Inositol 1,4,5-trisphosphate + 1,2-Diacyl-sn-glycerol (R03435, EC 3.1.4.11). Catalysed by phosphatidylinositol phospholipase C, delta: I312_102168.
* myo-Inositol 4-phosphate => myo-Inositol. myo-Inositol 4-phosphate + H2O <=> myo-Inositol + Orthophosphate (R01186, EC 3.1.3.25). Catalysed by myo-inositol-1(or 4)-monophosphatase: I312_101992, I312_105017.
* 1D-myo-Inositol 1,3,4,6-tetrakisphosphate => 1D-myo-Inositol 1,3,4,5,6-pentakisphosphate. ATP + 1D-myo-Inositol 1,3,4,6-tetrakisphosphate <=> ADP + 1D-myo-Inositol 1,3,4,5,6-pentakisphosphate (R03478, EC 2.7.1.140). Catalysed by inositol-polyphosphate multikinase: I312_105892 (91985936).
* 1D-myo-Inositol 1,3,4,5,6-pentakisphosphate => Phytic acid. Phytic acid + ADP <=> 1D-myo-Inositol 1,3,4,5,6-pentakisphosphate + ATP (R05202, EC 2.7.1.158). Catalysed by inositol-pentakisphosphate 2-kinase: I312_100239 (91980287).
* Phytic acid => 1-Diphosinositol pentakisphosphate. ATP + Phytic acid <=> ADP + 1-Diphosinositol pentakisphosphate (R05799, EC 2.7.4.24). Catalysed by inositol-hexakisphosphate/diphosphoinositol-pentakisphosphate 1-kinase: I312_104548 (91984593).
* 1-Diphosinositol pentakisphosphate => 1D-myo-Inositol 1,5-bis(diphosphate) 2,3,4,6-tetrakisphosphate. ATP + 1-Diphosinositol pentakisphosphate <=> ADP + 1D-myo-Inositol 1,5-bis(diphosphate) 2,3,4,6-tetrakisphosphate (R10548, EC 2.7.4.21). Catalysed by inositol-hexakisphosphate 5-kinase: I312_102198 (91982246).
* Phytic acid => 5-PP-InsP5. ATP + Phytic acid <=> ADP + 5-PP-InsP5 (R09087, EC 2.7.4.21). Catalysed by inositol-hexakisphosphate 5-kinase: I312_102198.
* 5-PP-InsP5 => 1D-myo-Inositol 1,5-bis(diphosphate) 2,3,4,6-tetrakisphosphate. ATP + 5-PP-InsP5 <=> ADP + 1D-myo-Inositol 1,5-bis(diphosphate) 2,3,4,6-tetrakisphosphate (R08964, EC 2.7.4.24). Catalysed by inositol-hexakisphosphate/diphosphoinositol-pentakisphosphate 1-kinase: I312_104548.
* 1D-myo-Inositol 1,3,4,5-tetrakisphosphate => 1D-myo-Inositol 1,3,4,5,6-pentakisphosphate. ATP + 1D-myo-Inositol 1,3,4,5-tetrakisphosphate <=> ADP + 1D-myo-Inositol 1,3,4,5,6-pentakisphosphate (R10953, EC 2.7.1.151). Catalysed by inositol-polyphosphate multikinase: I312_105892.
* D-myo-Inositol 1,4,5-trisphosphate => 1D-myo-Inositol 1,4,5,6-tetrakisphosphate. ATP + D-myo-Inositol 1,4,5-trisphosphate <=> ADP + 1D-myo-Inositol 1,4,5,6-tetrakisphosphate (R05800, EC 2.7.1.151). Catalysed by inositol-polyphosphate multikinase: I312_105892.
* 1D-myo-Inositol 1,4,5,6-tetrakisphosphate => 1D-myo-Inositol 1,3,4,5,6-pentakisphosphate. ATP + 1D-myo-Inositol 1,4,5,6-tetrakisphosphate <=> ADP + 1D-myo-Inositol 1,3,4,5,6-pentakisphosphate (R05801, EC 2.7.1.151). Catalysed by inositol-polyphosphate multikinase: I312_105892.
* 1-Phosphatidyl-D-myo-inositol 4,5-bisphosphate => 1-Phosphatidyl-1D-myo-inositol 4-phosphate. 1-Phosphatidyl-D-myo-inositol 4,5-bisphosphate + H2O <=> 1-Phosphatidyl-1D-myo-inositol 4-phosphate + Orthophosphate (R04404, EC 3.1.3.36). Catalysed by inositol polyphosphate 5-phosphatase INPP5B/F: I312_105205 (91985250); synaptojanin: I312_101710 (91981758).
* 1-Phosphatidyl-1D-myo-inositol 3-phosphate => 1-Phosphatidyl-D-myo-inositol. 1-Phosphatidyl-1D-myo-inositol 3-phosphate + H2O <=> 1-Phosphatidyl-D-myo-inositol + Orthophosphate (R03363, EC 3.1.3.67). Catalysed by phosphatidylinositol-3,4,5-trisphosphate 3-phosphatase and dual-specificity protein phosphatase PTEN: I312_103388 (91983433).
* 1-Phosphatidyl-D-myo-inositol => 1-Phosphatidyl-1D-myo-inositol 3-phosphate. ATP + 1-Phosphatidyl-D-myo-inositol <=> ADP + 1-Phosphatidyl-1D-myo-inositol 3-phosphate (R03362, EC 2.7.1.137). Catalysed by phosphatidylinositol 3-kinase: I312_101360 (91981408).
* 1-Phosphatidyl-1D-myo-inositol 3-phosphate => 1-Phosphatidyl-1D-myo-inositol 3,5-bisphosphate. ATP + 1-Phosphatidyl-1D-myo-inositol 3-phosphate <=> ADP + 1-Phosphatidyl-1D-myo-inositol 3,5-bisphosphate (R05802, EC 2.7.1.150). Catalysed by 1-phosphatidylinositol-3-phosphate 5-kinase: I312_100327 (91980375), I312_106015 (91986059).
* 1-Phosphatidyl-1D-myo-inositol 3,5-bisphosphate => 1-Phosphatidyl-1D-myo-inositol 5-phosphate. 1-Phosphatidyl-1D-myo-inositol 3,5-bisphosphate + H2O <=> 1-Phosphatidyl-1D-myo-inositol 5-phosphate + Orthophosphate (R10928, EC 3.1.3.95). Catalysed by myotubularin-related protein 6/7/8: I312_101335 (91981383).
* Phosphatidylinositol-3,4,5-trisphosphate => 1-Phosphatidyl-D-myo-inositol 4,5-bisphosphate. Phosphatidylinositol-3,4,5-trisphosphate + H2O <=> 1-Phosphatidyl-D-myo-inositol 4,5-bisphosphate + Orthophosphate (R04513, EC 3.1.3.67). Catalysed by phosphatidylinositol-3,4,5-trisphosphate 3-phosphatase and dual-specificity protein phosphatase PTEN: I312_103388.
* Phosphatidylinositol-3,4,5-trisphosphate => 1-Phosphatidyl-1D-myo-inositol 3,4-bisphosphate. Phosphatidylinositol-3,4,5-trisphosphate + H2O <=> 1-Phosphatidyl-1D-myo-inositol 3,4-bisphosphate + Orthophosphate (R09827, EC 3.1.3.36). Catalysed by inositol polyphosphate 5-phosphatase INPP5B/F: I312_105205; synaptojanin: I312_101710.
* 1-Phosphatidyl-1D-myo-inositol 4-phosphate => 1,2-Diacyl-sn-glycerol + 1D-myo-Inositol 1,4-bisphosphate. 1-Phosphatidyl-1D-myo-inositol 4-phosphate + H2O <=> 1D-myo-Inositol 1,4-bisphosphate + 1,2-Diacyl-sn-glycerol (R10952, EC 3.1.4.11). Catalysed by phosphatidylinositol phospholipase C, delta: I312_102168.
* 1-Phosphatidyl-1D-myo-inositol 4-phosphate => 1-Phosphatidyl-D-myo-inositol. 1-Phosphatidyl-1D-myo-inositol 4-phosphate + H2O <=> 1-Phosphatidyl-D-myo-inositol + Orthophosphate (R11680, EC 3.1.3.-). Catalysed by phosphatidylinositol 4-phosphatase: I312_105937 (91985981); phosphatidylinositol 4-phosphatase: I312_105922 (91985966).
* 1-Phosphatidyl-D-myo-inositol => 1-Phosphatidyl-1D-myo-inositol 5-phosphate. ATP + 1-Phosphatidyl-D-myo-inositol <=> ADP + 1-Phosphatidyl-1D-myo-inositol 5-phosphate (R10951, EC 2.7.1.150). Catalysed by 1-phosphatidylinositol-3-phosphate 5-kinase: I312_100327, I312_106015.

Other genes on the map
* I312_100903 (91980951): calmodulin [K02183]
* I312_101735 (91981783): calmodulin [K02183]
* I312_102014 (91982062): classical protein kinase C alpha type [K02677; EC 2.7.11.13]

Name of this pathway: Phosphatidylinositol signaling system - Cryptococcus bacillisporus
KEGG pathway cbas04070
Class: Environmental Information Processing > Signal transduction
